Organism: Microlunatus flavus. Proteins placed by automatic annotation (unreviewed entries).

Sub-pathway: D-xylulose 5-phosphate from L-arabinose (bacterial route)
Step 1 of 3: L-arabinose isomerase (EC 5.3.1.4). Genes: araA (SAMN05421756_102399, A0A1H9D2U3)
  beta-L-arabinopyranose = L-ribulose [RHEA:14821]

Pathway: L-arabinose degradation via L-ribulose (carbohydrate degradation) in Microlunatus flavus.
